S-adenosylmethioninamine biosynthesis in Mionectes macconnelli

Class: Amine and polyamine biosynthesis. Proteins placed by automatic annotation (unreviewed entries).

Sub-pathway: S-adenosylmethioninamine from S-adenosyl-L-methionine
Step 1 of 1: adenosylmethionine decarboxylase (EC 4.1.1.50). Genes: Amd1 (MIOMAC_R10130, A0A7K5KBI4)
  S-adenosyl-L-methionine + H(+) = S-adenosyl 3-(methylsulfanyl)propylamine + CO2 [RHEA:15981]
